206043.3 (emmamglass/ProbioticsAndWomensHealth): Pentose phosphate pathway
Organism: Actinomyces oricola
18 reactions and 34 genes.
The model file names no subsystems; reactions are grouped by the subsystem or pathway that their identifiers have in BiGG, VMH, KEGG or MetaCyc, so a group may be only a fragment of its pathway.
The model names genes by KEGG entries, such as stur:STURON_00823. These are probably homologs, not this organism's own genes.

1. Phosphoglucomutase (rxn34262_c), EC 5.4.2.2, 5.4.2.7
   Ribose 1-phosphate ⇌ alpha-D-Ribose 5-phosphate  (cytosol)
   Genes: stur:STURON_00823 or asla:NCTC11923_00701

2. Transketolase (rxn34273_c), EC 2.2.1.1
   D-Xylulose5-phosphate + alpha-D-Ribose 5-phosphate ⇌ Glyceraldehyde3-phosphate + Sedoheptulose7-phosphate  (cytosol)
   Genes: tez:BKM78_06855 or iva:Isova_1730 or apv:Apar_0129 or acto:C3V41_06370

3. Transaldolase (rxn33318_c), EC 2.2.1.2
   Glyceraldehyde3-phosphate + Sedoheptulose7-phosphate ⇌ D-fructose-6-phosphate + D-Erythrose4-phosphate  (cytosol)
   Genes: cpat:CLPA_c08110 or actz:CWT12_10055

4. D-Fructose 6-phosphate:D-glyceraldehyde-3-phosphate glycolaldehyde transferase (rxn27536_c), EC 2.2.1.1
   D-Xylulose5-phosphate + D-Erythrose4-phosphate ⇌ Glyceraldehyde3-phosphate + 6-O-phosphonato-beta-D-fructofuranose  (cytosol)
   Genes: tez:BKM78_06855 or iva:Isova_1730 or apv:Apar_0129 or acto:C3V41_06370

5. 2-Deoxy-D-Ribose-5-Phosphate Acetaldehyde-Lyase (D-Glyceraldehyde-3-Phosphate-Forming) (rxn00784_c), EC 4.1.2.4
   deoxyribose-5-phosphate ⇌ Acetaldehyde + Glyceraldehyde3-phosphate  (cytosol)
   Genes: str:Sterm_3256 or ane:AN27039_0082

6. 2-Dehydro-3-Deoxy-D-Gluconate-6-Phosphate D-Glyceraldehyde-3-Phosphate-Lyase (rxn03884_c), EC 4.1.2.-, 4.1.2.14
   2-Keto-3-deoxy-6-phosphogluconate ⇌ Pyruvate + Glyceraldehyde3-phosphate  (cytosol)
   Genes: srw:TUE45_02886

7. Ribokinase (rxn33469_c), EC 2.7.1.15
   D-Ribose + ATP ⇌ ADP + H+ + ribose-5-phosphate  (cytosol)
   Genes: svi:Svir_18020 or ccap:AES38_01365 or psee:FRP1_20565 or pvl:AOB99_08105 or psx:DR96_28 or mbj:KQ51_01759 or plk:CIK06_09505 or cfq:C2U38_13425

8. 5-phosphoribose pyrophosphorylase (rxn38273_c), EC 2.7.6.1
   ribose-5-phosphate + ATP ⇌ AMP + H+ + PRPP  (cytosol)
   Genes: actc:CHIBA101_2147

9. 5-phosphoribose isomerase (rxn38284_c), EC 5.3.1.6
   ribose-5-phosphate ⇌ D-Ribulose5-phosphate  (cytosol)
   Genes: aos:AXE84_08835 or asla:NCTC11923_01507

10. Erythrose-4-Phosphate Epimerase (rxn28146_c), EC 5.1.3.1
   D-Ribulose5-phosphate ⇌ D-Xylulose5-phosphate  (cytosol)
   Genes: acq:AM609_06825

11. Phosphogluconate Dehydrogenase (Decarboxylating) (rxn38009_c), EC 1.1.1.351, 1.1.1.44
   NADP + 6-Phospho-D-gluconate ⇌ NADPH + CO2 + D-Ribulose5-phosphate  (cytosol)
   Genes: snu:SPNA45_01674 or mkr:MKOR_00050 or avc:NCTC10951_00823

12. Deoxyribokinase (rxn01987_c), EC 2.7.1.15
   ADP + H+ + deoxyribose-5-phosphate ⇌ Thyminose + ATP  (cytosol)
   Genes: svi:Svir_18020 or ccap:AES38_01365 or psee:FRP1_20565 or pvl:AOB99_08105 or psx:DR96_28 or mbj:KQ51_01759 or plk:CIK06_09505 or cfq:C2U38_13425

13. ATP:(R)-glycerate 2-phosphotransferase (rxn27876_c), EC 2.7.1.-, 2.7.1.165, 2.7.1.31
   Glycerate + ATP ⇌ ADP + H+ + 2-Phospho-D-glycerate  (cytosol)
   Genes: mgg:MPLG2_1855 or asla:NCTC11923_02087

14. D-Glucono-1,5-lactone lactonohydrolase (rxn01107_c), EC 3.1.1.17
   Gluconolactone + H2O ⇌ GLCN + H+  (cytosol)
   Genes: psl:Psta_4204

15. Gluconokinase (rxn34226_c), EC 2.7.1.12
   ATP + GLCN ⇌ ADP + H+ + 6-Phospho-D-gluconate  (cytosol)
   Genes: actc:CHIBA101_0422

16. 6-Phosphogluconolactonase (rxn19018_c), EC 3.1.1.31
   6-phospho-D-glucono-1-5-lactone + H2O ⇌ 6-Phospho-D-gluconate + H+  (cytosol)
   Genes: nre:BES08_28900 or actz:CWT12_05505

17. 6-Phospho-D-gluconate hydro-lyase(2-dehydro-3-deoxy-6-phospho-D-gluconate-forming) (rxn15296_c), EC 4.2.1.12
   6-Phospho-D-gluconate → 2-Dehydro-3-deoxy-D-galactonate 6-phosphate + H2O  (cytosol)
   Genes: fre:Franean1_7021

18. 6-phosphoglucose dehydrogenase (rxn38115_c), EC 1.1.1.49
   NADP + beta-D-Glucose 6-phosphate ⇌ NADPH + H+ + 6-phospho-D-glucono-1-5-lactone  (cytosol)
   Genes: aos:AXE84_11180

Genes: stur:STURON_00823, asla:NCTC11923_00701, cpat:CLPA_c08110, actz:CWT12_10055, str:Sterm_3256, ane:AN27039_0082, actc:CHIBA101_2147, aos:AXE84_08835, asla:NCTC11923_01507, acq:AM609_06825, nre:BES08_28900, actz:CWT12_05505, svi:Svir_18020, ccap:AES38_01365, psee:FRP1_20565, pvl:AOB99_08105, psx:DR96_28, mbj:KQ51_01759, plk:CIK06_09505, cfq:C2U38_13425, mgg:MPLG2_1855, asla:NCTC11923_02087, snu:SPNA45_01674, mkr:MKOR_00050, avc:NCTC10951_00823, tez:BKM78_06855, iva:Isova_1730, apv:Apar_0129, acto:C3V41_06370, srw:TUE45_02886, psl:Psta_4204, aos:AXE84_11180, fre:Franean1_7021, actc:CHIBA101_0422